Organism: Petunia axillaris
Source: MapMan bin assignment (PLAZA 5.0)

Genes assigned to this bin (3):
- Peaxi162Scf00015g03116
- Peaxi162Scf00235g00623
- Peaxi162Scf00339g01121

MapMan bin: Protein homeostasis > protein quality control > mitochondrial Hsp70 chaperone system > nucleotide exchange factor (MGE)
Identifier: 19.1.3.3
Parent bin: Protein homeostasis > protein quality control > mitochondrial Hsp70 chaperone system
